Purine nucleoside salvage in Thermoanaerobaculum aquaticum

Class: Purine metabolism. Proteins placed by automatic annotation (unreviewed entries).

Other members. Genes: EG19_05315 (A0A062XYM8)
